# Cornified envelope formation - Pseudobacter ginsenosidimutans
KEGG pathway pgo04382
Organism: Pseudobacter ginsenosidimutans (Prokaryotes > Bacteria > Bacteroidota > Pseudobacter)
Projected from a reference pathway through KEGG orthologs, so not all of it need apply to this organism.
Class: Organismal Systems > Development and regeneration

## Genes
* FSB84_08025: glycosyl hydrolase [K01201; EC 3.2.1.45]
* FSB84_10075: aminopeptidase [K01372; EC 3.4.22.40]
* hutH (FSB84_22255): histidine ammonia-lyase [K01745; EC 4.3.1.3]
